EMBL GEMs Castellaniella defragrans 65Phen: Valine, leucine, and isoleucine metabolism
Organism: Castellaniella defragrans 65Phen
18 reactions and 15 genes.
The model file names no subsystems; reactions are grouped by the subsystem or pathway that their identifiers have in BiGG, VMH, KEGG or MetaCyc, so a group may be only a fragment of its pathway.

1. 3-hydroxyisobutyryl-CoA hydrolase (3HBCOAHL), EC 3.1.2.4
   H2O + (S)-3-Hydroxyisobutyryl-CoA -> Coenzyme A + H+ + 3-Hydroxy-2-methylpropanoate  (cytosol)

2. 3-hydroxyisobutyrate dehydrogenase (HIBDkt), EC 1.1.1.35
   Nicotinamide adenine dinucleotide + 3-Hydroxy-2-methylpropanoate -> H+ + Nicotinamide adenine dinucleotide - reduced + (S)-Methylmalonate semialdehyde  (cytosol)
   Genes: WP_043683971.1

3. Acetolactate synthase (ACLS), EC 2.2.1.6
   H+ + 2 Pyruvate -> (S)-2-Acetolactate + CO2  (cytosol)
   Genes: WP_043682024.1 or (WP_043683853.1 and WP_043683855.1)

4. Ketol-acid reductoisomerase (2,3-dihydroxy-3-methylbutanoate) (KARA1), EC 1.1.1.86
   (R)-2,3-Dihydroxy-3-methylbutanoate + Nicotinamide adenine dinucleotide phosphate <-> (S)-2-Acetolactate + H+ + Nicotinamide adenine dinucleotide phosphate - reduced  (cytosol)
   Genes: WP_043683851.1

5. Acyl CoA dehydrogenase  isobutyryl CoA (ACOADH2), EC 1.3.99.2
   O2 + 2 Isobutyryl-CoA -> 2 H2O + 2 2-Methylprop-2-enoyl-CoA  (cytosol)
   Genes: WP_043683933.1 or WP_043684242.1

6. Dihydroxy-acid dehydratase (2,3-dihydroxy-3-methylbutanoate) (DHAD1), EC 4.2.1.9
   (R)-2,3-Dihydroxy-3-methylbutanoate -> 3-Methyl-2-oxobutanoate + H2O  (cytosol)
   Genes: WP_043680292.1 or WP_043680304.1

7. 2-isopropylmalate synthase (IPPS), EC 2.3.3.13
   3-Methyl-2-oxobutanoate + Acetyl-CoA + H2O -> 3-Carboxy-3-hydroxy-4-methylpentanoate + Coenzyme A + H+  (cytosol)
   Genes: WP_043679397.1

8. 2-isopropylmalate hydratase (IPPMIb), EC 4.2.1.33
   2-Isopropylmaleate + H2O <-> 3-Carboxy-3-hydroxy-4-methylpentanoate  (cytosol)
   Genes: WP_043682409.1 and WP_043682412.1

9. Valine transaminase (VALTA), EC 2.6.1.6
   2-Oxoglutarate + L-Valine <-> 3-Methyl-2-oxobutanoate + L-Glutamate  (cytosol)
   Genes: WP_043684016.1

10. Isoleucine transaminase (ILETA), EC 2.6.1.42
   2-Oxoglutarate + L-Isoleucine <-> (S)-3-Methyl-2-oxopentanoate + L-Glutamate  (cytosol)
   Genes: WP_043684016.1

11. Leucine transaminase (irreversible) (LEUTAi), EC 2.6.1.67
   4-Methyl-2-oxopentanoate + L-Glutamate -> 2-Oxoglutarate + L-Leucine  (cytosol)
   Genes: WP_043684016.1

12. 3-isopropylmalate dehydrogenase (IPMD), EC 1.1.1.85
   3-Carboxy-2-hydroxy-4-methylpentanoate + Nicotinamide adenine dinucleotide -> 3-Carboxy-4-methyl-2-oxopentanoate + H+ + Nicotinamide adenine dinucleotide - reduced  (cytosol)
   Genes: WP_043682415.1

13. 2-Oxo-4-methyl-3-carboxypentanoate decarboxylation (OMCDC), EC 1.1.1.85
   3-Carboxy-4-methyl-2-oxopentanoate + H+ -> 4-Methyl-2-oxopentanoate + CO2  (cytosol)
   Genes: none (spontaneous)

14. 3-isopropylmalate dehydratase (IPPMIa), EC 4.2.1.33
   3-Carboxy-2-hydroxy-4-methylpentanoate <-> 2-Isopropylmaleate + H2O  (cytosol)
   Genes: WP_043682409.1 and WP_043682412.1

15. L-threonine deaminase (THRD_L), EC 4.3.1.19
   L-Threonine -> 2-Oxobutanoate + Ammonium  (cytosol)
   Genes: WP_043680139.1

16. 2-aceto-2-hydroxybutanoate synthase (ACHBS), EC 2.2.1.6
   2-Oxobutanoate + H+ + Pyruvate -> (S)-2-Aceto-2-hydroxybutanoate + CO2  (cytosol)
   Genes: WP_043683853.1 and WP_043683855.1

17. Ketol-acid reductoisomerase (2-Acetolactate) (KARA2), EC 1.1.1.86
   (S)-2-Aceto-2-hydroxybutanoate + H+ + Nicotinamide adenine dinucleotide phosphate - reduced <-> (R)-2,3-Dihydroxy-3-methylpentanoate + Nicotinamide adenine dinucleotide phosphate  (cytosol)
   Genes: WP_043683851.1

18. Dihydroxy-acid dehydratase (2,3-dihydroxy-3-methylpentanoate) (DHAD2), EC 4.2.1.9
   (R)-2,3-Dihydroxy-3-methylpentanoate -> (S)-3-Methyl-2-oxopentanoate + H2O  (cytosol)
   Genes: WP_043680292.1 or WP_043680304.1

Genes: WP_043683853.1, WP_043683855.1, WP_043682024.1, WP_043683933.1, WP_043684242.1, WP_043680292.1, WP_043680304.1, WP_043683971.1, WP_043684016.1, WP_043682415.1, WP_043682409.1, WP_043682412.1, WP_043679397.1, WP_043683851.1, WP_043680139.1